EMBL GEMs Erwinia mallotivora BT MARDI: Anaplerotic Reactions
Organism: Erwinia mallotivora BT MARDI
5 reactions and 7 genes.
The model file names no subsystems; reactions are grouped by the subsystem or pathway that their identifiers have in BiGG, VMH, KEGG or MetaCyc, so a group may be only a fragment of its pathway.

1. Malic enzyme (NAD), EC 1.1.1.39
   L-Malate + NAD+ => CO2 + NADH + Pyruvate  (cytosol)
   Genes: WP_034937914.1

2. Inorganic diphosphatase, EC 3.6.1.1
   H2O + Diphosphate => H+ + 2 Phosphate  (cytosol)
   Genes: WP_034938326.1 or WP_034938476.1 or ppa or WP_034940272.1

3. Inorganic triphosphatase, EC 3.6.1.25
   H2O + Inorganic triphosphate => H+ + Phosphate + Diphosphate  (cytosol)
   Genes: WP_034938326.1 or WP_034938476.1

4. Phosphoenolpyruvate carboxylase, EC 4.1.1.31
   CO2 + H2O + Phosphoenolpyruvate => H+ + Oxaloacetate + Phosphate  (cytosol)
   Genes: WP_034935286.1

5. Phosphoenolpyruvate carboxykinase, EC 4.1.1.49
   ATP + Oxaloacetate => ADP + CO2 + Phosphoenolpyruvate  (cytosol)
   Genes: WP_034934911.1